Organism: Coccomyxa subellipsoidea C-169
Source: CsubellipsoideaCyc 1.0 (computationally predicted pathway/genome database)

Reactions in order:
1. a tRNAsec + L-serine + ATP => an L-seryl-[tRNAsec] + diphosphate + AMP (EC 6.1.1.11)
   no enzyme is linked to this step in the database
2. an L-seryl-[tRNAsec] + ATP => an O-phospho-L-seryl-[tRNASec] + ADP + H+ (EC 2.7.1.164)
   enzyme: O-phosphoseryl-tRNA[Ser]Sec kinase, encoded by 62949; evidence: computational
3. H2O + selenide + ATP => selenophosphate + phosphate + AMP (EC 2.7.9.3)
   enzyme: selenide, water dikinase, encoded by 18001; evidence: computational
4. an O-phospho-L-seryl-[tRNASec] + selenophosphate + H2O => an L-selenocysteinyl-[tRNAsec] + 2 phosphate (EC 2.9.1.2)
   enzyme: selenocysteine synthase, encoded by 11877; evidence: computational
   follows step 2

Genes (3): 62949, 18001, 11877

This is the pathway L-selenocysteine biosynthesis II (archaea and eukaryotes)

Identifier: PWY-6281
Pathway class: L-selenocysteine Biosynthesis
Linked pathways: L-serine -> L-serine biosynthesis
Evidence: computational

Summary:
Supporting evidence for this pathway in Coccomyxa subellipsoidea C-169: Enzyme(s) that catalyzes one or more of the key reactions in this pathway were predicted in Coccomyxa subellipsoidea C-169. However, there is some evidence in the literature that this pathway is specialized to species that do not include Coccomyxa subellipsoidea C-169. 

Summary from MetaCyc:

General Background

Se0 is an essential trace element for many (but not all) organisms from all domains of life. For example among animals, mammals require selenium but some protists, such as Trypanosoma brucei, do not [PMID 19279205]. The green alga Chlamydomonas reinhardii contains selenoproteins, but land plants and yeast do not [PMID 12110581]. The best studied biological form of Se0 is the amino acid L-selenocysteine (sec). The compound display pages for Se0 and L-selenocysteine show links to enzymes in MetaCyc for which Se0 is functionally important. In addition, see EC 1.12.98.1, EC 1.12.98.3, EC 1.12.2.1 and EC 1.8.4.12. Se0 is also present in selenonucleosides that have been identified in bacterial tRNAs. Reviewed in [PMID 19344749].

In L-selenocysteine the thiol group of L-cysteine is replaced by a selenol group. L-selenocysteine is considered to be the 21st genetically encoded amino acid because it is co-translationally inserted into nacent polypeptide chains at an in-frame UGA nonsnense codon in the mRNA. This is done by a decoding mechanism that involves a selenocysteine insertion sequence (SECIS) element in the mRNA and coordinated interactions between RNA-protein complexes. A model for the role of these cytoplasmic and nuclear supramolecular complex interactions in L-selenocysteine biosynthesis has been proposed [PMID 16508009]. The function of L-selenocysteine in proteins remains to be completely defined, although its occurrence in the active site of some redox-active enzymes suggests a role in their catalytic mechanism. There are two known pathways for selenocysteine biosynthesis. One is found in bacteria (see pathway L-selenocysteine biosynthesis I (bacteria)) and the other is found in archaea and eukaryotes (this pathway), which has interesting phylogenetic implications. Reviewed in [PMID 19344749].

About This Pathway

The pathway shown here is found in some archaea and eukaryotes, the best studied organisms being certain methanogens, and mammals [PMID 17194211]. It is an indirect, tRNA-dependent pathway for amino acid biosynthesis in which the amino acid is synthesized on its tRNA. A non-cognate amino acid is first attached to the tRNA and is then converted to the cognate amino acid by tRNA-dependent modifying enzymes. Other examples of an indirect, tRNA-dependent amino acid biosynthetic pathway are L-asparagine biosynthesis III (tRNA-dependent) and glutaminyl-tRNAgln biosynthesis via transamidation (as compared with tRNA charging).

The difference between this pathway and the bacterial L-selenocysteine biosynthetic pathway (L-selenocysteine biosynthesis I (bacteria)) is that in bacteria an L-seryl-[tRNAsec] is directly converted to an L-selenocysteinyl-[tRNAsec], whereas in archaea and eukaryotes an L-seryl-[tRNAsec] is first converted to an O-phospho-L-seryl-[tRNASec] by a kinase and the O-phosphoserine-containing product is transformed to L-selenocysteine by SepSecS. In both pathways, selenophosphate is the Se0 donor, synthesized from hydrogen selenide and ATP by selenophosphate synthetase (in [PMID 17346238]). Reviewed in [PMID 19344749, 18252769, 17916946].

In this pathway of L-selenocysteine biosynthesis on a tRNAsec, a tRNAsec is charged with L-serine. The seryl moiety of the an L-seryl-[tRNAsec] formed is phosphorylated by MONOMER-14956 to form an an O-phospho-L-seryl-[tRNASec] intermediate which is then modified to an L-selenocysteinyl-[tRNAsec] by O-phosphoseryl-tRNA:selenocysteinyl-tRNA synthase. Thus, the backbone for L-selenocysteine is L-serine. Although the pathway is identical in archaea and eukaryota, a difference between them in a tRNAsec identity elements for the phosphorylation reaction has been found. Reviewed in [PMID 18252769, 17916946]. 

The seryl-tRNA synthetase step in this pathway is shared among bacteria, archaea and eukaryota. However, this pathway then diverges from the bacterial pathway. In the bacterial L-selenocysteine biosynthetic pathway selenocysteine synthase converts an L-seryl-[tRNAsec] to an L-selenocysteinyl-[tRNAsec] and L-selenocysteine is incorporated into proteins using an RNA element that facilitates UGA recognition and the selenocysteine-specific elongation factor SelB (see pathway L-selenocysteine biosynthesis I (bacteria)). In this archaeal and eukaryotic pathway an L-seryl-[tRNAsec] is first converted to an O-phospho-L-seryl-[tRNASec] by MONOMER-14956 and the bound 3-phospho-L-serine is converted to L-selenocysteine by O-phosphoseryl-tRNA:selenocysteinyl-tRNA synthase using selenophosphate. Reviewed in [PMID 18252769, 17916946].
